Triacylglycerol biosynthesis in Acinetobacter shaoyimingii

Class: Glycerolipid metabolism. Proteins placed by automatic annotation (unreviewed entries).

Member: diacylglycerol O-acyltransferase (EC 2.3.1.20). Genes: G8E00_12050 (A0A6G8RXU8)
  an acyl-CoA + a 1,2-diacyl-sn-glycerol = a triacyl-sn-glycerol + CoA [RHEA:10868]
